AMP biosynthesis via salvage pathway in Roseivivax marinus

Class: Purine metabolism. Proteins placed by automatic annotation (unreviewed entries).

Sub-pathway: AMP from ADP
Step 1 of 1: adenylate kinase (EC 2.7.4.3). Genes: adk (ATO8_15353, W4HHK4)
  AMP + ATP = 2 ADP [RHEA:12973]

Sub-pathway: AMP from adenine
Step 1 of 1: adenine phosphoribosyltransferase (EC 2.4.2.7). Genes: apt (ATO8_18859, W4HEH2)
  AMP + diphosphate = 5-phospho-alpha-D-ribose 1-diphosphate + adenine [RHEA:16609]
